MapMan bin: Cellular respiration > glycolysis > cytosolic glycolysis > phosphoglycerate mutase
Species: Brassica napus
Database: MapMan bin assignment (PLAZA 5.0)
Identifier: 2.1.1.6
Parent bin: Cellular respiration > glycolysis > cytosolic glycolysis

Genes assigned to this bin (5):
A06p05800, A05p42400, C05p62020, C05p07010, BNapus_Darmor_BZH_scaffold_114p00280
